Solute transport > carrier-mediated transport > APC superfamily > cation:chloride co-transporter (CCC)
Cucumis sativus, MapMan bin assignment (MapMan store resource 536)

Identifier: 24.2.3.9
Parent bin: Solute transport > carrier-mediated transport > APC superfamily

Genes assigned to this bin (1):
- csav3_1g037400
